MapMan bin: Carbohydrate metabolism > sucrose metabolism > degradation > invertase activities > acid beta-fructofuranosidase (VIN)
Species: Lolium perenne
Database: MapMan bin assignment (PLAZA 5.0)
Identifier: 3.1.4.1.2
Parent bin: Carbohydrate metabolism > sucrose metabolism > degradation > invertase activities

Genes assigned to this bin (8):
V3.Lp_chr2_0G1394 V3.Lp_chr2_0G18406 V3.Lp_chr3_0G26072 V3.Lp_chr3_0G3734 V3.Lp_chr6_0G694 V3.Lp_chr7_0.1G62 V3.Lp_chr7_0.1G64 V3.Lp_chr7_0.1G76
